Lipid IV(A) biosynthesis in Dyadobacter jejuensis

Class: Glycolipid biosynthesis. Proteins placed by automatic annotation (unreviewed entries).

Sub-pathway: lipid IV(A) from (3R)-3-hydroxytetradecanoyl-[acyl-carrier-protein] and UDP-N-acetyl-alpha-D-glucosamine
Step 2 of 6: UDP-3-O-acyl-N-acetylglucosamine deacetylase (EC 3.5.1.108); 3-hydroxyacyl-[acyl-carrier-protein] dehydratase (EC 4.2.1.59). Genes: lpxC (CLV98_101703, A0A316ASL8)
  a UDP-3-O-[(3R)-3-hydroxyacyl]-N-acetyl-alpha-D-glucosamine + H2O = a UDP-3-O-[(3R)-3-hydroxyacyl]-alpha-D-glucosamine + acetate [RHEA:67816]
  a (3R)-hydroxyacyl-[ACP] = a (2E)-enoyl-[ACP] + H2O [RHEA:13097]
Step 6 of 6: tetraacyldisaccharide 4'-kinase (EC 2.7.1.130). Genes: lpxK (CLV98_10728, A0A316AI43)
  a lipid A disaccharide + ATP = a lipid IVA + ADP + H(+) [RHEA:67840]
